Organism: Aethionema arabicum
Source: PlantRegMap
Method: promoter motif matches that lie in conserved elements or pass the FunTFBS conservation filter

Targets with a functional binding site (FunTFBS) (39):
AA10G00225, AA19G00168, AA19G00442, AA1G00173, AA21G00429, AA26G00091, AA26G00160, AA27G00207, AA29G00171, AA2G00088, AA30G00274, AA31G00476, AA32G00589, AA32G01056, AA371G00008, AA39G00148, AA3G00161, AA3G00220, AA3G00221, AA40G00379, AA40G00382, AA40G00672, AA4G00023, AA4G00223, AA53G00277,
AA53G00519, AA53G00520, AA53G00523, AA53G00886, AA53G01213, AA5G00159, AA60G00031, AA60G00116, AA60G00189, AA61G00172, AA61G00659, AA6G00317, AA77G00010, AA832G00003

Targets with a motif in a conserved element (159):
AA102G00062, AA102G00288, AA103G00008, AA109G00024, AA11G00111, AA123G00097, AA123G00117, AA12G00026, AA134G00024, AA135G00004, AA139G00006, AA13G00041, AA13G00046, AA14G00046, AA14G00049, AA14G00090, AA17G00045, AA17G00101, AA18G00072, AA18G00174, AA196G00001, AA198G00003, AA198G00004, AA19G00354, AA19G00452,
AA1G00076, AA1G00147, AA1G00151, AA20G00028, AA21G00383, AA22G00110, AA232G00006, AA24G00038, AA24G00053, AA26G00046, AA26G00161, AA26G00215, AA26G00221, AA26G00247, AA26G00272, AA26G00312, AA26G00375, AA26G00417, AA26G00430, AA26G00448, AA26G00499, AA26G00606, AA26G00616, AA26G00626, AA26G00717,
AA26G00720, AA26G00744, AA26G00784, AA26G00802, AA27G00069, AA27G00183, AA29G00094, AA29G00269, AA30G00073, AA30G00083, AA30G00088, AA30G00098, AA30G00115, AA30G00176, AA30G00247, AA30G00282, AA30G00284, AA30G00314, AA313G00001, AA31G00053, AA31G00107, AA31G00272, AA31G00281, AA31G00422, AA31G00578,
AA31G00643, AA31G00865, AA32G00317, AA32G00587, AA32G00633, AA32G00652, AA32G00656, AA32G00749, AA32G00990, AA32G01219, AA33G00060, AA36G00024, AA39G00318, AA39G00438, AA39G00452, AA39G00533, AA39G00563, AA39G00690, AA3G00036, AA3G00171, AA3G00267, AA403G00008, AA40G00137, AA40G00249, AA40G00250,
AA40G00320, AA44G00422, AA44G00504, AA44G00686, AA46G00013, AA46G00045, AA46G00142, AA46G00173, AA46G00175, AA47G00038, AA4G00252, AA503G00001, AA53G00259, AA53G00308, AA53G00321, AA53G00333, AA53G00684, AA53G01059, AA53G01129, AA53G01143, AA53G01169, AA53G01429, AA54G00186, AA54G00187, AA55G00010,
AA57G00062, AA57G00104, AA57G00188, AA57G00285, AA57G00326, AA57G00354, AA58G00009, AA595G00001, AA5G00012, AA5G00050, AA60G00030, AA61G00097, AA61G00099, AA61G00313, AA61G00339, AA61G00346, AA61G00518, AA62G00066, AA65G00257, AA68G00045, AA6G00014, AA6G00091, AA6G00092, AA6G00315, AA715G00001,
AA73G00005, AA771G00003, AA82G00016, AA87G00385, AA8G00195, AA90G00043, AA93G00125, AA93G00126, AA96G00083

Regulon: AA96G00024 targets
